Acarbose and validamycin biosynthesis - Rugosibacter aromaticivorans
KEGG pathway rbu00525
Organism: Rugosibacter aromaticivorans (Prokaryotes > Bacteria > Betaproteobacteria > Rugosibacter)
The steps and any description are KEGG's general ones. This genome's genes are matched to them by orthology.
Class: Metabolism > Biosynthesis of other secondary metabolites

## Reactions
- D-Glucose 1-phosphate => dTDP-glucose. dTTP + D-Glucose 1-phosphate <=> Diphosphate + dTDP-glucose (R02328, EC 2.7.7.24). Catalysed by glucose-1-phosphate thymidylyltransferase: PG1C_09085.
- dTDP-glucose => dTDP-4-oxo-6-deoxy-D-glucose. dTDP-glucose <=> dTDP-4-oxo-6-deoxy-D-glucose + H2O (R06513, EC 4.2.1.46). Catalysed by dTDP-glucose 4,6-dehydratase: PG1C_09095.
